G2/M DNA damage checkpoint

Organism: Dictyostelium discoideum
Source: Reactome R-DDI-69473

Inferred computationally, by protein orthology, from the curated human pathway; names of forms and residue numbers follow that pathway's proteins.

Part of: G2/M Checkpoints
Child pathways:
- Chk1/Chk2(Cds1) mediated inactivation of Cyclin B:Cdk1 complex

Steps in order:

1. p-T68-CHEK2 dimerizes
Equation: 2 p-T68-CHEK2 (fhkD) → p-T68-CHEK2 dimer
Compartment: nucleoplasm
Where:
  p-T68-CHEK2 (fhkD): with O-phospho-L-threonine at 68
  p-T68-CHEK2 dimer = complex of 2 p-T68-CHEK2 (fhkD)
PMID: 19782031
Next: step 2

2. p-T68-CHEK2 autophosphorylates
Equation: p-T68-CHEK2 dimer + 3 ATP → 3 ADP + 2 p-S,3T-CHEK2 (fhkD)
Compartment: nucleoplasm
Enzyme or catalyst: p-T68-CHEK2 dimer, protein serine/threonine kinase activity (EC 2.7.11.-)
Where:
  p-S,3T-CHEK2 (fhkD): with O-phospho-L-threonine at 68, O-phospho-L-serine at 379, O-phospho-L-threonine at 383, O-phospho-L-threonine at 387
PMID: 19782031, 18644861, 11390408
Leads on, in another pathway, to: Phosphorylation of Cdc25C at Ser216 by CHEK2 (in Chk1/Chk2(Cds1) mediated inactivation of Cyclin B:Cdk1 complex); Phosphorylation of CDC25A by CHEK2 (in Ubiquitin-Mediated Degradation of Phosphorylated Cdc25A)

Participating genes (sub-pathways included) (3): cdc25, fhkD, fttB